Purine salvage in Lentisphaeria bacterium

Genome GCA_022009855.1 (Other_Bacteria); 1 of 5 orthologous groups present.

- HptA, Hypoxanthine-guanine phosphoribosyltransferase (COG0634; EC 2.4.2.8): L6W00_01125 (UKI32256.1, 216 aa)
  IMP + diphosphate = hypoxanthine + 5-phospho-alpha-D-ribose 1-diphosphate
Not found in this genome: DeoD (COG0813), XapA (COG0005), Apt (COG0503), Hpt1 (COG2236)
